# RNA processing > RNA surveillance > mRNA deadenylation-dependent decay > mRNA deadenylation > poly(A)-specific ribonuclease (PARN)

Organism: Allium sativum
Source: MapMan bin assignment (PLAZA 5.0)

Genes assigned to this bin (1):
- Asa1G01265

Identifier: 16.4.2.1.1
Parent bin: RNA processing > RNA surveillance > mRNA deadenylation-dependent decay > mRNA deadenylation
